Gluconeogenesis in Diaphorina citri

Class: Carbohydrate biosynthesis. Proteins placed by automatic annotation (unreviewed entries).

Member: fructose-bisphosphatase (EC 3.1.3.11). Genes: LOC103514004 (A0A3Q0J313)
  beta-D-fructose 1,6-bisphosphate + H2O = beta-D-fructose 6-phosphate + phosphate [RHEA:11064]
Member: triose-phosphate isomerase (EC 5.3.1.1). Genes: LOC103511512 (A0A1S4EEH3)
  D-glyceraldehyde 3-phosphate = dihydroxyacetone phosphate [RHEA:18585]
